Organism: Streptomyces venezuelae. Proteins placed by automatic annotation (unreviewed entries).

Sub-pathway: sulfite from sulfate
Step 2 of 3: adenylyl-sulfate kinase (EC 2.7.1.25). Genes: cysC (DEJ47_00235, A0A5P2B534), cysC (DEJ47_30315, A0A5P2BIB7), cysC (DEJ47_30745, A0A5P2BID3), cysC (DEJ47_24980, A0A5P2BMM3)
  adenosine 5'-phosphosulfate + ATP = 3'-phosphoadenylyl sulfate + ADP + H(+) [RHEA:24152]

Pathway: hydrogen sulfide biosynthesis (sulfur metabolism) in Streptomyces venezuelae.
